Organism: Methanothermococcus okinawensis IH1, genome GCF_000179575.2 (Euryarchaeota); 2 of 6 orthologous groups of one pathway present.

- PpsA, Phosphoenolpyruvate synthase/pyruvate phosphate dikinase (COG0574; EC 2.7.9.1;EC 2.7.9.2): METOK_RS05600 (WP_013867250.1, 785 aa)
  pyruvate + phosphate + ATP = phosphoenolpyruvate + AMP + diphosphate + H(+); pyruvate + ATP + H2O = phosphoenolpyruvate + AMP + phosphate + 2 H(+)
- SuhB, Archaeal fructose-1,6-bisphosphatase (COG0483; EC 3.1.3.11): METOK_RS01010 (WP_013866385.1, 253 aa), METOK_RS05230 (WP_048057899.1, 656 aa)
  beta-D-fructose 1,6-bisphosphate + H2O = beta-D-fructose 6-phosphate + phosphate
Not found in this genome: PckA (COG1866), PckG (COG1274), Fbp (COG0158), FbpC (COG3855)

Pathway or system: Gluconeogenesis.
